Organism: Physcomitrium patens
Source: MapMan bin assignment (PLAZA 5.0)

Small subunit (1):
LOC112274271

Large subunit (1):
- LOC112285322 (DNA-directed RNA polymerase I subunit rpa49)

MapMan bin: RNA biosynthesis > RNA polymerase I-dependent transcription > TFIf basal transcription factor heterodimer
Identifier: 15.2.5
Parent bin: RNA biosynthesis > RNA polymerase I-dependent transcription
Child terms with annotated genes: RNA biosynthesis > RNA polymerase I-dependent transcription > TFIf basal transcription factor heterodimer > small subunit (1); RNA biosynthesis > RNA polymerase I-dependent transcription > TFIf basal transcription factor heterodimer > large subunit (1)
